Protein lipoylation via endogenous pathway in Hydrogenovibrio crunogenus

Class: Protein modification. Proteins placed by automatic annotation (unreviewed entries).

Sub-pathway: protein N(6)-(lipoyl)lysine from octanoyl-[acyl-carrier-protein]
Step 1 of 2: lipoyl(octanoyl) transferase (EC 2.3.1.181). Genes: lipB (GHNINEIG_01731, A0A4P7P0K6)
  octanoyl-[ACP] + L-lysyl-[protein] = N(6)-octanoyl-L-lysyl-[protein] + holo-[ACP] + H(+) [RHEA:17665]
Step 2 of 2: lipoyl synthase (EC 2.8.1.8). Genes: lipA (GHNINEIG_01732, A0A4P7P0K0)
  [[Fe-S] cluster scaffold protein carrying a second [4Fe-4S](2+) cluster] + N(6)-octanoyl-L-lysyl-[protein] + 2 oxidized [2Fe-2S]-[ferredoxin] + 2 S-adenosyl-L-methionine + 4 H(+) = [[Fe-S] cluster scaffold protein] + N(6)-[(R)-dihydrolipoyl]-L-lysyl-[protein] + 4 Fe(3+) + 2 hydrogen sulfide + 2 5'-deoxyadenosine + 2 L-methionine + 2 reduced [2Fe-2S]-[ferredoxin] [RHEA:16585]
